# Aminoacyl-tRNA biosynthesis - Methylorubrum extorquens DM4
KEGG pathway mdi00970
Organism: Methylorubrum extorquens DM4 (Prokaryotes > Bacteria > Alphaproteobacteria > Methylorubrum)
Projected from a reference pathway through KEGG orthologs, so not all of it need apply to this organism.
Class: Genetic Information Processing > Translation

[Reactions]
  L-Tyrosine => L-Tyrosyl-tRNA(Tyr). ATP + L-Tyrosine + tRNA(Tyr) <=> AMP + Diphosphate + L-Tyrosyl-tRNA(Tyr) (R02918, EC 6.1.1.1). Catalysed by tyrosyl-tRNA synthetase: tyrS (METDI3757).
  L-Alanine => L-Alanyl-tRNA. ATP + L-Alanine + tRNA(Ala) <=> AMP + Diphosphate + L-Alanyl-tRNA (R03038, EC 6.1.1.7). Catalysed by alanyl-tRNA synthetase: alaS (METDI3331).
  L-Arginine => L-Arginyl-tRNA(Arg). ATP + L-Arginine + tRNA(Arg) <=> AMP + Diphosphate + L-Arginyl-tRNA(Arg) (R03646, EC 6.1.1.19). Catalysed by arginyl-tRNA synthetase: argS (METDI4199).
  L-Asparaginyl-tRNA(Asn) => L-Aspartyl-tRNA(Asn). L-Asparaginyl-tRNA(Asn) + L-Glutamate + Orthophosphate + ADP <=> L-Aspartyl-tRNA(Asn) + L-Glutamine + ATP + H2O (R04212, EC 6.3.5.6). Catalysed by aspartyl-tRNA(Asn)/glutamyl-tRNA(Gln) amidotransferase subunit A: gatA (METDI4115), METDI4172; aspartyl-tRNA(Asn)/glutamyl-tRNA(Gln) amidotransferase subunit B: gatB (METDI3840); aspartyl-tRNA(Asn)/glutamyl-tRNA(Gln) amidotransferase subunit C: gatC (METDI4114).
  L-Cysteine => L-Cysteinyl-tRNA(Cys). ATP + L-Cysteine + tRNA(Cys) <=> AMP + Diphosphate + L-Cysteinyl-tRNA(Cys) (R03650, EC 6.1.1.16). Catalysed by cysteinyl-tRNA synthetase: cysS (METDI5799).
  Glutaminyl-tRNA => L-Glutamyl-tRNA(Gln). Glutaminyl-tRNA + L-Glutamate + Orthophosphate + ADP <=> L-Glutamyl-tRNA(Gln) + L-Glutamine + ATP + H2O (R03905, EC 6.3.5.7). Catalysed by aspartyl-tRNA(Asn)/glutamyl-tRNA(Gln) amidotransferase subunit A: gatA, METDI4172; aspartyl-tRNA(Asn)/glutamyl-tRNA(Gln) amidotransferase subunit B: gatB; aspartyl-tRNA(Asn)/glutamyl-tRNA(Gln) amidotransferase subunit C: gatC.
  Glycine => Glycyl-tRNA(Gly). ATP + Glycine + tRNA(Gly) <=> AMP + Diphosphate + Glycyl-tRNA(Gly) (R03654, EC 6.1.1.14). Catalysed by glycyl-tRNA synthetase alpha chain: glyQ (METDI3875); glycyl-tRNA synthetase beta chain: glyS (METDI3872).
  L-Histidine => L-Histidyl-tRNA(His). ATP + L-Histidine + tRNA(His) <=> AMP + Diphosphate + L-Histidyl-tRNA(His) (R03655, EC 6.1.1.21). Catalysed by histidyl-tRNA synthetase: hisS (METDI2220).
  L-Isoleucine => L-Isoleucyl-tRNA(Ile). ATP + L-Isoleucine + tRNA(Ile) <=> AMP + Diphosphate + L-Isoleucyl-tRNA(Ile) (R03656, EC 6.1.1.5). Catalysed by isoleucyl-tRNA synthetase: ileS (METDI3107).
  L-Leucine => L-Leucyl-tRNA. ATP + L-Leucine + tRNA(Leu) <=> AMP + Diphosphate + L-Leucyl-tRNA (R03657, EC 6.1.1.4). Catalysed by leucyl-tRNA synthetase: leuS (METDI2244).
  L-Lysine => L-Lysyl-tRNA. ATP + L-Lysine + tRNA(Lys) <=> AMP + Diphosphate + L-Lysyl-tRNA (R03658, EC 6.1.1.6). Catalysed by lysyl-tRNA synthetase, class I: lysS (METDI3750).
  L-Methionine => L-Methionyl-tRNA. ATP + L-Methionine + tRNA(Met) <=> AMP + Diphosphate + L-Methionyl-tRNA (R03659, EC 6.1.1.10). Catalysed by methionyl-tRNA synthetase: metG (METDI5188).
  L-Methionyl-tRNA + 10-Formyltetrahydrofolate <=> Tetrahydrofolate + N-Formylmethionyl-tRNA (R03940, EC 2.1.2.9). Catalysed by methionyl-tRNA formyltransferase: METDI1542, fmt (METDI2303), METDI3270.
  L-Phenylalanine => L-Phenylalanyl-tRNA(Phe). ATP + L-Phenylalanine + tRNA(Phe) <=> AMP + Diphosphate + L-Phenylalanyl-tRNA(Phe) (R03660, EC 6.1.1.20). Catalysed by phenylalanyl-tRNA synthetase alpha chain: pheS (METDI2297); phenylalanyl-tRNA synthetase beta chain: pheT (METDI2298).
  L-Proline => L-Prolyl-tRNA(Pro). ATP + L-Proline + tRNA(Pro) <=> AMP + Diphosphate + L-Prolyl-tRNA(Pro) (R03661, EC 6.1.1.15). Catalysed by prolyl-tRNA synthetase: proS (METDI1548).
  L-Serine => L-Seryl-tRNA(Ser). ATP + L-Serine + tRNA(Ser) <=> AMP + Diphosphate + L-Seryl-tRNA(Ser) (R03662, EC 6.1.1.11). Catalysed by seryl-tRNA synthetase: serS (METDI5237).
  L-Threonine => L-Threonyl-tRNA(Thr). ATP + L-Threonine + tRNA(Thr) <=> AMP + Diphosphate + L-Threonyl-tRNA(Thr) (R03663, EC 6.1.1.3). Catalysed by threonyl-tRNA synthetase: thrS (METDI3103).
  L-Tryptophan => L-Tryptophanyl-tRNA(Trp). ATP + L-Tryptophan + tRNA(Trp) <=> AMP + Diphosphate + L-Tryptophanyl-tRNA(Trp) (R03664, EC 6.1.1.2). Catalysed by tryptophanyl-tRNA synthetase: trpS (METDI0167).
  L-Valine => L-Valyl-tRNA(Val). ATP + L-Valine + tRNA(Val) <=> AMP + Diphosphate + L-Valyl-tRNA(Val) (R03665, EC 6.1.1.9). Catalysed by valyl-tRNA synthetase: valS (METDI5748).
  L-Aspartate => L-Aspartyl-tRNA(Asp). tRNA(Asp) + L-Aspartate + ATP <=> L-Aspartyl-tRNA(Asp) + Diphosphate + AMP (R05577, EC 6.1.1.12). Catalysed by aspartyl-tRNA synthetase: aspS (METDI4999).
  L-Glutamate => L-Glutamyl-tRNA(Glu). tRNA(Glu) + L-Glutamate + ATP <=> L-Glutamyl-tRNA(Glu) + Diphosphate + AMP (R05578, EC 6.1.1.17). Catalysed by glutamyl-tRNA synthetase: gltX (METDI5734), gltX (METDI5807).
  L-Serine => L-Seryl-tRNA(Sec). ATP + L-Serine + tRNA(Sec) <=> AMP + Diphosphate + L-Seryl-tRNA(Sec) (R08218, EC 6.1.1.11). Catalysed by seryl-tRNA synthetase: serS.

[Other genes on the map]
  trnA (METDMtRNA13): tRNA-Ala [K14218]
  trnA (METDMtRNA20): tRNA-Ala [K14218]
  trnA (METDMtRNA21): tRNA-Ala [K14218]
  trnI (METDMtRNA39): tRNA-Ala [K14218]
  trnA (METDMtRNA43): tRNA-Ala [K14218]
  trnA (METDMtRNA46): tRNA-Ala [K14218]
  trnA (METDMtRNA49): tRNA-Ala [K14218]
  trnA (METDMtRNA53): tRNA-Ala [K14218]
  trnR (METDMtRNA23): tRNA-Arg [K14219]
  trnR (METDMtRNA41): tRNA-Arg [K14219]
  trnR (METDMtRNA6): tRNA-Arg [K14219]
  trnN (METDMtRNA29): tRNA-Asn [K14220]
  trnD (METDMtRNA5): tRNA-Asp [K14221]
  trnC (METDMtRNA32): tRNA-Cys [K14222]
  trnQ (METDMtRNA25): tRNA-Gln [K14223]
  trnQ (METDMtRNA27): tRNA-Gln [K14223]
  trnE (METDMtRNA1): tRNA-Glu [K14224]
  trnE (METDMtRNA4): tRNA-Glu [K14224]
  trnG (METDMtRNA18): tRNA-Gly [K14225]
  trnG (METDMtRNA55): tRNA-Gly [K14225]
  trnG (METDMtRNA7): tRNA-Gly [K14225]
  trnH (METDMtRNA35): tRNA-His [K14226]
  trnI (METDMtRNA38): tRNA-Ile [K14227]
  trnI (METDMtRNA42): tRNA-Ile [K14227]
  trnI (METDMtRNA45): tRNA-Ile [K14227]
  trnI (METDMtRNA48): tRNA-Ile [K14227]
  trnI (METDMtRNA52): tRNA-Ile [K14227]
  trnL (METDMtRNA11): tRNA-Leu [K14228]
  trnL (METDMtRNA26): tRNA-Leu [K14228]
  trnL (METDMtRNA33): tRNA-Leu [K14228]
  trnL (METDMtRNA37): tRNA-Leu [K14228]
  trnL (METDMtRNA51): tRNA-Leu [K14228]
  trnK (METDMtRNA16): tRNA-Lys [K14229]
  trnK (METDMtRNA30): tRNA-Lys [K14229]
  trnM (METDMtRNA34): tRNA-Met [K14230]
  trnM (METDMtRNA40): tRNA-Met [K14230]
  trnM (METDMtRNA44): tRNA-Met [K14230]
  trnM (METDMtRNA47): tRNA-Met [K14230]
  trnM (METDMtRNA50): tRNA-Met [K14230]
  trnM (METDMtRNA54): tRNA-Met [K14230]
  trnM (METDMtRNA58): tRNA-Met [K14230]
  trnF (METDMtRNA36): tRNA-Phe [K14231]
  trnP (METDMtRNA17): tRNA-Pro [K14232]
  trnP (METDMtRNA22): tRNA-Pro [K14232]
  trnP (METDMtRNA28): tRNA-Pro [K14232]
  trnS (METDMtRNA19): tRNA-Ser [K14233]
  trnS (METDMtRNA2): tRNA-Ser [K14233]
  trnS (METDMtRNA3): tRNA-Ser [K14233]
  trnS (METDMtRNA57): tRNA-Ser [K14233]
  trnT (METDMtRNA10): tRNA-Thr [K14234]
  trnT (METDMtRNA14): tRNA-Thr [K14234]
  trnT (METDMtRNA31): tRNA-Thr [K14234]
  trnW (METDMtRNA24): tRNA-Trp [K14235]
  trnY (METDMtRNA15): tRNA-Tyr [K14236]
  trnV (METDMtRNA12): tRNA-Val [K14237]
  trnV (METDMtRNA56): tRNA-Val [K14237]
  trnV (METDMtRNA9): tRNA-Val [K14237]
